L-arginine biosynthesis II (acetyl cycle)

Organism: Ruegeria pomeroyi DSS-3
Source: RPOM246200Cyc 24.0 (computationally predicted pathway/genome database)

Reaction steps:
1. L-glutamate + acetyl-CoA => H+ + N-acetyl-L-glutamate + coenzyme A (EC 2.3.1.1; N-ACETYLTRANSFER-RXN)
   enzyme: bifunctional glutamate N-acetyltransferase/amino-acid N-acetyltransferase, encoded by SPO_RS00300
2. N-acetyl-L-glutamate + ATP => N-acetylglutamyl-phosphate + ADP (EC 2.7.2.8; ACETYLGLUTKIN-RXN)
   enzyme: acetylglutamate kinase, encoded by SPO_RS02655
   follows step 5
3. H+ + N-acetylglutamyl-phosphate + NADPH => N-acetyl-L-glutamate 5-semialdehyde + NADP+ + phosphate (EC 1.2.1.38; N-ACETYLGLUTPREDUCT-RXN)
   enzyme: N-acetyl-gamma-glutamyl-phosphate reductase, encoded by SPO_RS09535, SPO_RS04840
4. L-glutamate + N-acetyl-L-glutamate 5-semialdehyde => N-acetyl-L-ornithine + 2-oxoglutarate (EC 2.6.1.11; ACETYLORNTRANSAM-RXN)
   enzyme: acetylornithine transaminase, encoded by SPO_RS04830
5. L-glutamate + N-acetyl-L-ornithine => N-acetyl-L-glutamate + L-ornithine (EC 2.3.1.35; GLUTAMATE-N-ACETYLTRANSFERASE-RXN)
   enzyme: bifunctional glutamate N-acetyltransferase/amino-acid N-acetyltransferase, encoded by SPO_RS00300
6. 2 ATP + L-glutamine + hydrogen carbonate + H2O => L-glutamate + carbamoyl phosphate + 2 ADP + phosphate + 2 H+ (EC 6.3.5.5; CARBPSYN-RXN)
   enzyme: carbamoyl phosphate synthase small subunit, encoded by SPO_RS07025
   enzyme: carbamoyl phosphate synthase large subunit, encoded by SPO_RS04650
7. L-ornithine + carbamoyl phosphate <=> H+ + L-citrulline + phosphate (EC 2.1.3.3; ORNCARBAMTRANSFER-RXN)
   enzyme: ornithine carbamoyltransferase, encoded by SPO_RS04835
   follows step 5
8. L-aspartate + L-citrulline + ATP => H+ + L-arginino-succinate + diphosphate + AMP (EC 6.3.4.5; ARGSUCCINSYN-RXN)
   enzyme: argininosuccinate synthase, encoded by SPO_RS00090
9. L-arginino-succinate => L-arginine + fumarate (EC 4.3.2.1; ARGSUCCINLYA-RXN)
   enzyme: argininosuccinate lyase, encoded by SPO_RS01690

Genes (10): SPO_RS00300, SPO_RS02655, SPO_RS09535, SPO_RS04840, SPO_RS04830, SPO_RS07025, SPO_RS04650, SPO_RS04835, SPO_RS00090, SPO_RS01690

Identifier: ARGSYNBSUB-PWY
Pathway class: L-arginine Biosynthesis
Linked pathways: L-glutamate -> L-glutamate Biosynthesis; carbamoyl phosphate -> superpathway of pyrimidine ribonucleotides de novo biosynthesis
Evidence: computational
